Urea degradation in Chryseobacterium artocarpi

Class: Nitrogen metabolism. Proteins placed by automatic annotation (unreviewed entries).

Sub-pathway: CO(2) and NH(3) from urea (urease route)
Step 1 of 1: urease (EC 3.5.1.5). Genes: ureB (BBI01_00665, A0A1B8ZZJ3), ureA (BBI01_00660, A0A1B8ZZL1), ureC (BBI01_00670, A0A1B8ZZL8)
  urea + 2 H2O + H(+) = hydrogencarbonate + 2 NH4(+) [RHEA:20557]
